Organism: Phocaeicola vulgatus ATCC 8482. Proteins placed by automatic annotation (unreviewed entries).

Member: 6-carboxytetrahydropterin synthase (EC 4.1.2.50). Genes: BVU_2082 (A6L231)
  7,8-dihydroneopterin 3'-triphosphate + H2O = 6-carboxy-5,6,7,8-tetrahydropterin + triphosphate + acetaldehyde + 2 H(+) [RHEA:27966]
Member: 7-carboxy-7-deazaguanine synthase (EC 4.3.99.3). Genes: queE (BVU_2083, A6L232)
  6-carboxy-5,6,7,8-tetrahydropterin + H(+) = 7-carboxy-7-carbaguanine + NH4(+) [RHEA:27974]

Pathway: 7-cyano-7-deazaguanine biosynthesis (purine metabolism) in Phocaeicola vulgatus ATCC 8482.
